# Pyrimidine metabolism - Aegicerorhabdus qinzhovensis
KEGG pathway aqn00240
Organism: Aegicerorhabdus qinzhovensis (Prokaryotes > Bacteria > other Gammaproteobacteria > Aegicerorhabdus)
Projected from a reference pathway through KEGG orthologs, so not all of it need apply to this organism.
Only part of this genome's gene assignments is listed here.
Class: Metabolism > Nucleotide metabolism

Pyrimidine ribonucleotide biosynthesis, UMP => UDP/UTP,CDP/CTP (module M00052, partly present):
1) UMP <=> UDP. ATP + UMP <=> ADP + UDP (R00158, EC 2.7.4.22). Catalysed by uridylate kinase: pyrH (WDB71_04720).
2) UDP <=> UTP. ATP + UDP <=> ADP + UTP (R00156, EC 2.7.4.6). Catalysed by nucleoside-diphosphate kinase: ndk (WDB71_11860).
3) UTP => CTP. Reaction R00571 or R00573.
4) CTP <=> CDP. ATP + CDP <=> ADP + CTP (R00570, EC 2.7.4.6). Catalysed by nucleoside-diphosphate kinase: ndk.

Further reactions:
* L-Glutamine => Carbamoyl phosphate. 2 ATP + L-Glutamine + HCO3- + H2O <=> 2 ADP + Orthophosphate + L-Glutamate + Carbamoyl phosphate (R00575, EC 6.3.5.5). Catalysed by carbamoyl-phosphate synthase large subunit: carB (WDB71_04025); carbamoyl-phosphate synthase small subunit: carA (WDB71_04020).
* Orotate + 5-Phospho-alpha-D-ribose 1-diphosphate <=> Orotidine 5'-phosphate. Orotidine 5'-phosphate + Diphosphate <=> Orotate + 5-Phospho-alpha-D-ribose 1-diphosphate (R01870, EC 2.4.2.10). Catalysed by orotate phosphoribosyltransferase: pyrE (WDB71_00340).
* dUDP <=> dUTP. ATP + dUDP <=> ADP + dUTP (R02331, EC 2.7.4.6). Catalysed by nucleoside-diphosphate kinase: ndk.
* dTMP => dTDP. ATP + dTMP <=> ADP + dTDP (R02094, EC 2.7.4.9). Catalysed by dTMP kinase: tmk (WDB71_07680).
* dTDP <=> dTTP. ATP + dTDP <=> ADP + dTTP (R02093, EC 2.7.4.6). Catalysed by nucleoside-diphosphate kinase: ndk.
* Uracil => UMP. UMP + Diphosphate <=> Uracil + 5-Phospho-alpha-D-ribose 1-diphosphate (R00966, EC 2.4.2.9). Catalysed by uracil phosphoribosyltransferase: upp (WDB71_10755).
* Uridine => UMP. ATP + Uridine <=> ADP + UMP (R00964, EC 2.7.1.48). Catalysed by uridine kinase: udk (WDB71_08765).
* Uridine => UMP. UTP + Uridine <=> UDP + UMP (R00967). Catalysed by uridine kinase: udk.
* Uridine => UMP. GTP + Uridine <=> GDP + UMP (R00968, EC 2.7.1.48). Catalysed by uridine kinase: udk.
* Uridine => UMP. ITP + Uridine <=> IDP + UMP (R00970). Catalysed by uridine kinase: udk.
* Uridine <=> Uracil. Uridine + Orthophosphate <=> Uracil + alpha-D-Ribose 1-phosphate (R01876, EC 2.4.2.3). Catalysed by uridine phosphorylase: udp (WDB71_04755).
* Uridine => UMP. dGTP + Uridine <=> dGDP + UMP (R01880). Catalysed by uridine kinase: udk.
* Uridine => UMP. dTTP + Uridine <=> dTDP + UMP (R02097). Catalysed by uridine kinase: udk.
* Uridine => UMP. dCTP + Uridine <=> dCDP + UMP (R02327). Catalysed by uridine kinase: udk.
* Uridine => UMP. dUTP + Uridine <=> dUDP + UMP (R02332). Catalysed by uridine kinase: udk.
* dUMP => dUDP. ATP + dUMP <=> ADP + dUDP (R02098, EC 2.7.4.9). Catalysed by dTMP kinase: tmk.
* Deoxyuridine <=> Uracil. Deoxyuridine + Orthophosphate <=> Uracil + 2-Deoxy-D-ribose 1-phosphate (R02484, EC 2.4.2.3). Catalysed by uridine phosphorylase: udp.
* dTTP => dTMP. dTTP + H2O <=> dTMP + Diphosphate (R11323, EC 3.6.1.9). Catalysed by nucleoside triphosphate diphosphatase: mazG (WDB71_03515).
* UTP => UMP. UTP + H2O <=> UMP + Diphosphate (R00662, EC 3.6.1.9). Catalysed by nucleoside triphosphate diphosphatase: mazG.
* CTP => CMP. CTP + H2O <=> CMP + Diphosphate (R00515, EC 3.6.1.9). Catalysed by nucleoside triphosphate diphosphatase: mazG.
* Cytidine => CMP. ATP + Cytidine <=> ADP + CMP (R00513, EC 2.7.1.48). Catalysed by uridine kinase: udk.
* Cytidine => CMP. UTP + Cytidine <=> UDP + CMP (R00516). Catalysed by uridine kinase: udk.
* dCDP <=> dCTP. ATP + dCDP <=> ADP + dCTP (R02326, EC 2.7.4.6). Catalysed by nucleoside-diphosphate kinase: ndk.
* 2'-Deoxy-5-hydroxymethylcytidine-5'-diphosphate => 2'-Deoxy-5-hydroxymethylcytidine-5'-triphosphate. 2'-Deoxy-5-hydroxymethylcytidine-5'-diphosphate + ATP <=> 2'-Deoxy-5-hydroxymethylcytidine-5'-triphosphate + ADP (R00139, EC 2.7.4.6). Catalysed by nucleoside-diphosphate kinase: ndk.
* dCTP => dUTP. dCTP + H2O <=> dUTP + Ammonia (R02325, EC 3.5.4.13). Catalysed by dCTP deaminase: dcd (WDB71_08760).
* Cytidine => CMP. GTP + Cytidine <=> GDP + CMP (R00517, EC 2.7.1.48). Catalysed by uridine kinase: udk.
* Cytidine => CMP. dATP + Cytidine <=> dADP + CMP (R01548). Catalysed by uridine kinase: udk.
* Cytidine => CMP. dGTP + Cytidine <=> dGDP + CMP (R02091). Catalysed by uridine kinase: udk.
* Cytidine => CMP. dCTP + Cytidine <=> dCDP + CMP (R02371). Catalysed by uridine kinase: udk.
* Cytidine => CMP. dUTP + Cytidine <=> dUDP + CMP (R02372). Catalysed by uridine kinase: udk.
